FAD biosynthesis in Algoriphagus halophilus

Class: Cofactor biosynthesis. Proteins placed by automatic annotation (unreviewed entries).

Sub-pathway: FAD from FMN
Step 1 of 1: FAD synthase (EC 2.7.7.2); riboflavin kinase (EC 2.7.1.26). Genes: SAMN05444394_1476 (A0A1N6DWP9)
  FMN + ATP + H(+) = FAD + diphosphate [RHEA:17237]
  riboflavin + ATP = FMN + ADP + H(+) [RHEA:14357]
